# Peroxisome - Erwinia amylovora ATCC 49946
KEGG pathway eay04146
Organism: Erwinia amylovora ATCC 49946 (Prokaryotes > Bacteria > Enterobacteria > Erwinia)
Projected from a reference pathway through KEGG orthologs, so not all of it need apply to this organism.
Class: Cellular Processes > Transport and catabolism

Peroxisomes are essential organelles that play a key role in redox signalling and lipid homeostasis. They contribute to many crucial metabolic processes such as fatty acid oxidation, biosynthesis of ether lipids and free radical detoxification. The biogenesis of peroxisomes starts with the early peroxins PEX3, PEX16 and PEX19 and proceeds via several steps. The import of membrane proteins into peroxisomes needs PEX19 for recognition, targeting and insertion via docking at PEX3. Matrix proteins in the cytosol are recognized by peroxisomal targeting signals (PTS) and transported to the docking complex at the peroxisomal membrane. Peroxisomes' deficiencies lead to severe and often fatal inherited peroxisomal disorders (PD). PDs are usually classified in two groups. The first group is disorders of peroxisome biogenesis which include Zellweger syndrome, and the second group is single peroxisomal enzyme deficiencies.

Genes:
* fadD (EAM_1956): long-chain-fatty-acid--CoA ligase [K01897; EC 6.2.1.3]
* nudC (EAM_0242): NADH pyrophosphatase [K03426; EC 3.6.1.22]
* icdA (EAM_1520): isocitrate dehydrogenase [K00031; EC 1.1.1.42]
* katA (EAM_1736): catalase [K03781; EC 1.11.1.6]
* sodA (EAM_3427): superoxide dismutase [Mn] [K04564; EC 1.15.1.1]
